One subsystem of EMBL GEMs Mycobacterium interjectum type strain ATCC 51457, a genome-scale metabolic model of Mycobacterium interjectum type strain ATCC 51457: 22 reactions and 51 genes.
The model file names no subsystems; reactions are grouped by the subsystem or pathway that their identifiers have in BiGG, VMH, KEGG or MetaCyc, so a group may be only a fragment of its pathway.

reaction | equation | compartment | EC | gene rule | PMID
Hydrogenase (ubiquinone-8: 2 protons) | 2 H+ [cytosol] + H2 [cytosol] + Ubiquinone-8 [cytosol] → Ubiquinol-8 [cytosol] + 2 H+ [extracellular space] | several | - | WP_066909617.1 and WP_066909620.1 | -
Hydrogenase (ubiquinone-8: 2 protons) (periplasm) | 2 H+ [cytosol] + H2 [cytosol] + Ubiquinone-8 [cytosol] → Ubiquinol-8 [cytosol] + 2 H+ [periplasm] | several | - | WP_066909617.1 and WP_066909620.1 | -
Hydrogenase (Demethylmenaquinone-8: 2 protons) | 2-Demethylmenaquinone 8 [cytosol] + 2 H+ [cytosol] + H2 [cytosol] → 2-Demethylmenaquinol 8 [cytosol] + 2 H+ [extracellular space] | several | 1.18.99.1 | WP_066909617.1 and WP_066909620.1 | -
Hydrogenase (Demethylmenaquinone-8: 2 protons) (periplasm) | 2-Demethylmenaquinone 8 [cytosol] + 2 H+ [cytosol] + H2 [cytosol] → 2-Demethylmenaquinol 8 [cytosol] + 2 H+ [periplasm] | several | 1.18.99.1 | WP_066909617.1 and WP_066909620.1 | -
L-Lactate dehydrogenase (ubiquinone) | L-Lactate + Ubiquinone-8 → Pyruvate + Ubiquinol-8 | cytosol | 1.1.2.3 | WP_066907804.1 or WP_066912652.1 | -
Pyruvate oxidase | H2O + Pyruvate + Ubiquinone-8 → Acetate + CO2 + Ubiquinol-8 | cytosol | - | WP_066908568.1 | -
NADH2r | H+ + NADH + Ubiquinone → NAD+ + Ubiquinol | cytosol | - | WP_047313174.1 and WP_055402988.1 and WP_066908695.1 and WP_066908698.1 and WP_066908701.1 and WP_066908703.1 and WP_066908712.1 and WP_066908715.1 and WP_066908718.1 and WP_066908724.1 and WP_066908890.1 and WP_066916496.1 and WP_096866091.1 and WP_096866092.1 | -
NADH dehydrogenase (ubiquinone-8 ) | H+ + NADH + Ubiquinone-8 → NAD+ + Ubiquinol-8 | cytosol | - | WP_066912586.1 or WP_066915381.1 or WP_066917592.1 or (WP_047313174.1 and WP_055402988.1 and WP_066908695.1 and WP_066908698.1 and WP_066908701.1 and WP_066908703.1 and WP_066908712.1 and WP_066908715.1 and WP_066908718.1 and WP_066908724.1 and WP_066908890.1 and WP_066916496.1 and WP_096866091.1 and WP_096866092.1) | -
NADH dehydrogenase (demethylmenaquinone-8 & 0 protons) | 2-Demethylmenaquinone 8 + H+ + NADH → 2-Demethylmenaquinol 8 + NAD+ | cytosol | - | WP_066912586.1 or (WP_047313174.1 and WP_055402988.1 and WP_066908695.1 and WP_066908698.1 and WP_066908701.1 and WP_066908703.1 and WP_066908712.1 and WP_066908715.1 and WP_066908718.1 and WP_066908724.1 and WP_066908890.1 and WP_066916496.1 and WP_096866091.1 and WP_096866092.1) | -
NADPH Quinone Reductase (Ubiquinone-8) | H+ + NADPH + Ubiquinone-8 → NADP+ + Ubiquinol-8 | cytosol | - | WP_066910628.1 or WP_084454166.1 | -
NAD transhydrogenase | NAD+ + NADPH → NADH + NADP+ | cytosol | 1.6.1.3 | WP_096866250.1 or (WP_066917324.1 and WP_066917325.1 and WP_066917326.1) | -
Nitrate reductase (Ubiquinol-8) | 2 H+ [cytosol] + Nitrate [cytosol] + Ubiquinol-8 [cytosol] → H2O [cytosol] + Nitrite [cytosol] + Ubiquinone-8 [cytosol] + 2 H+ [extracellular space] | several | - | WP_066914909.1 and WP_066914911.1 and WP_096866182.1 and WP_096866305.1 | -
Nitrite Reductase (NADH) | 5 H+ + 3 NADH + Nitrite → 2 H2O + 3 NAD+ + Ammonium | cytosol | 1.7.1.4 | WP_066914085.1 and WP_066917447.1 and WP_084454692.1 | -
QRr | H+ + NADPH + Ubiquinone → NADP+ + Ubiquinol | cytosol | - | WP_066916954.1 | -
Thioredoxin reductase (NADPH) | H+ + NADPH + Oxidized thioredoxin → NADP+ + Reduced thioredoxin | cytosol | 1.8.1.9 | WP_066907550.1 or WP_066910732.1 or WP_066914704.1 or WP_066915947.1 or WP_066917038.1 | -
CYO1a | 2 H+ [cytosol] + 2 Ferricytochrome c [cytosol] + Ubiquinol [cytosol] → 2 H+ [extracellular space] + 2 Ferrocytochrome c C42H53FeN8O6S2 [cytosol] + Ubiquinone [cytosol] | several | - | WP_066913414.1 and WP_066913447.1 and WP_066913449.1 | -
CYO1b | 0.5 O2 + 2 Ferrocytochrome c C42H53FeN8O6S2 → H2O + 2 Ferricytochrome c | cytosol | - | WP_066909178.1 and WP_066910625.1 and WP_066913412.1 and WP_084454206.1 | -
Hydrogenase (menaquinone8: 2 protons) (periplasm) | 2 H+ [cytosol] + H2 [cytosol] + Menaquinone 8 [cytosol] → Menaquinol 8 [cytosol] + 2 H+ [periplasm] | several | - | WP_066909617.1 and WP_066909620.1 | -
Nitrate reductase (Menaquinol-8) | 2 H+ [cytosol] + Menaquinol 8 [cytosol] + Nitrate [cytosol] → H2O [cytosol] + Menaquinone 8 [cytosol] + Nitrite [cytosol] + 2 H+ [extracellular space] | several | - | WP_066914909.1 and WP_066914911.1 and WP_096866182.1 and WP_096866305.1 | -
L-Lactate dehydrogenase (menaquinone) | L-Lactate + Menaquinone 8 → Menaquinol 8 + Pyruvate | cytosol | 1.1.2.3 | WP_066907804.1 or WP_066912652.1 | -
NADH dehydrogenase (menaquinone-8 & 0 protons) | H+ + Menaquinone 8 + NADH → Menaquinol 8 + NAD+ | cytosol | - | WP_066909298.1 or WP_066912586.1 or (WP_047313174.1 and WP_055402988.1 and WP_066908695.1 and WP_066908698.1 and WP_066908701.1 and WP_066908703.1 and WP_066908712.1 and WP_066908715.1 and WP_066908718.1 and WP_066908724.1 and WP_066908890.1 and WP_066916496.1 and WP_096866091.1 and WP_096866092.1) | -
NADPH Quinone Reductase (Menaquinone-8) | H+ + Menaquinone 8 + NADPH → Menaquinol 8 + NADP+ | cytosol | - | WP_066909298.1 or (WP_066908709.1 and WP_066911816.1) | -

Subsystem: Oxidative Phosphorylation